Organism: Listeria fleischmannii 1991. Proteins placed by automatic annotation (unreviewed entries).

Sub-pathway: D-ribose 5-phosphate from beta-D-ribopyranose
Step 2 of 2: ribokinase (EC 2.7.1.15). Genes: rbsK (X560_1977, A0A0J8J365)
  D-ribose + ATP = D-ribose 5-phosphate + ADP + H(+) [RHEA:13697]

Pathway: D-ribose degradation (carbohydrate metabolism) in Listeria fleischmannii 1991.
